A KEGG organism pathway
Organism: Turicibacter sp. H121 (Prokaryotes > Bacteria > other Bacillota > Turicibacter)
Derived from the reference map by orthology, which does not show that the pathway is active here.

[Reaction sequence 1 (genes listed for only part of it)]
Step 1: GTP => Formamidopyrimidine nucleoside triphosphate. GTP + H2O <=> Formamidopyrimidine nucleoside triphosphate (R00428, EC 3.5.4.16). Catalysed by GTP cyclohydrolase IA: AT726_11405, AT726_09530.
Step 2: Formamidopyrimidine nucleoside triphosphate => 2,5-Diaminopyrimidine nucleoside triphosphate. Formamidopyrimidine nucleoside triphosphate + H2O <=> 2,5-Diaminopyrimidine nucleoside triphosphate + Formate (R05046, EC 3.5.4.16). Catalysed by GTP cyclohydrolase IA: AT726_11405, AT726_09530.
Step 3: 2,5-Diaminopyrimidine nucleoside triphosphate <=> 2,5-Diamino-6-(5'-triphosphoryl-3',4'-trihydroxy-2'-oxopentyl)-amino-4-oxopyrimidine (R05048, EC 3.5.4.16). Catalysed by GTP cyclohydrolase IA: AT726_11405, AT726_09530.
Step 4: 2,5-Diamino-6-(5'-triphosphoryl-3',4'-trihydroxy-2'-oxopentyl)-amino-4-oxopyrimidine => 7,8-Dihydroneopterin 3'-triphosphate. 7,8-Dihydroneopterin 3'-triphosphate + H2O <=> 2,5-Diamino-6-(5'-triphosphoryl-3',4'-trihydroxy-2'-oxopentyl)-amino-4-oxopyrimidine (R04639, EC 3.5.4.16). Catalysed by GTP cyclohydrolase IA: AT726_11405, AT726_09530.
Step 5: 7,8-Dihydroneopterin 3'-triphosphate => Dihydroneopterin phosphate. Reaction R04638. No gene is listed for this step.
Step 6: Dihydroneopterin phosphate => 7,8-Dihydroneopterin. Reaction R04621. No gene is listed for this step.
- Alternative to steps 5-6: 7,8-Dihydroneopterin 3'-triphosphate => 7,8-Dihydroneopterin. 7,8-Dihydroneopterin 3'-triphosphate + 3 H2O <=> 7,8-Dihydroneopterin + 3 Orthophosphate (R04620, EC 3.1.3.1). Catalysed by alkaline phosphatase: AT726_01025.
Step 7: 7,8-Dihydroneopterin => 6-(Hydroxymethyl)-7,8-dihydropterin. 7,8-Dihydroneopterin <=> Glycolaldehyde + 6-(Hydroxymethyl)-7,8-dihydropterin (R03504, EC 4.1.2.25). Catalysed by 7,8-dihydroneopterin aldolase/epimerase/oxygenase: AT726_05145.
Step 8: 6-(Hydroxymethyl)-7,8-dihydropterin => 6-Hydroxymethyl-7,8-dihydropterin diphosphate. ATP + 6-(Hydroxymethyl)-7,8-dihydropterin <=> AMP + 6-Hydroxymethyl-7,8-dihydropterin diphosphate (R03503, EC 2.7.6.3). Catalysed by 2-amino-4-hydroxy-6-hydroxymethyldihydropteridine diphosphokinase: AT726_05140.
Step 9: From the product of step 7: 6-(Hydroxymethyl)-7,8-dihydropterin => Dihydropteroate. 6-(Hydroxymethyl)-7,8-dihydropterin + 4-Aminobenzoate <=> Dihydropteroate + H2O (R03066, EC 2.5.1.15). Catalysed by dihydropteroate synthase: AT726_05150.
Step 10: From the product of step 8: 6-Hydroxymethyl-7,8-dihydropterin diphosphate => Dihydropteroate. 6-Hydroxymethyl-7,8-dihydropterin diphosphate + 4-Aminobenzoate <=> Diphosphate + Dihydropteroate (R03067, EC 2.5.1.15). Catalysed by dihydropteroate synthase: AT726_05150.
Step 11: Dihydropteroate => Dihydrofolate. ATP + Dihydropteroate + L-Glutamate <=> ADP + Orthophosphate + Dihydrofolate (R02237, EC 6.3.2.12, 6.3.2.17). Catalysed by dihydrofolate synthase / folylpolyglutamate synthase: AT726_02565.
Step 12: Dihydrofolate <=> Tetrahydrofolate. Tetrahydrofolate + NAD+ <=> Dihydrofolate + NADH + H+ (R00936, EC 1.5.1.3). Catalysed by dihydrofolate reductase: AT726_01775. Alternatively: Tetrahydrofolate + NADP+ <=> Dihydrofolate + NADPH + H+ (R00939, EC 1.5.1.3). Catalysed by dihydrofolate reductase: AT726_01775.

[Reaction sequence 2]
Step 1: GTP => Formamidopyrimidine nucleoside triphosphate. Reaction R00428 (AT726_11405, AT726_09530), as in step 1 of reaction sequence 1.
Step 2: Formamidopyrimidine nucleoside triphosphate => 2,5-Diaminopyrimidine nucleoside triphosphate. Reaction R05046 (AT726_11405, AT726_09530), as in step 2 of reaction sequence 1.
Step 3: 2,5-Diaminopyrimidine nucleoside triphosphate => 2,5-Diamino-6-(5'-triphosphoryl-3',4'-trihydroxy-2'-oxopentyl)-amino-4-oxopyrimidine. Reaction R05048 (AT726_11405, AT726_09530), as in step 3 of reaction sequence 1.
Step 4: 2,5-Diamino-6-(5'-triphosphoryl-3',4'-trihydroxy-2'-oxopentyl)-amino-4-oxopyrimidine => 7,8-Dihydroneopterin 3'-triphosphate. Reaction R04639 (AT726_11405, AT726_09530), as in step 4 of reaction sequence 1.
Step 5: 7,8-Dihydroneopterin 3'-triphosphate => 6-Carboxy-5,6,7,8-tetrahydropterin. 7,8-Dihydroneopterin 3'-triphosphate + H2O <=> 6-Carboxy-5,6,7,8-tetrahydropterin + Acetaldehyde + Triphosphate (R09959, EC 4.1.2.50). Catalysed by 6-pyruvoyltetrahydropterin/6-carboxytetrahydropterin synthase: AT726_11395.
Step 6: 6-Carboxy-5,6,7,8-tetrahydropterin => 7-Carboxy-7-carbaguanine. 6-Carboxy-5,6,7,8-tetrahydropterin <=> 7-Carboxy-7-carbaguanine + Ammonia (R10002, EC 4.3.99.3). Catalysed by 7-carboxy-7-deazaguanine synthase: AT726_11400.
Step 7: 7-Carboxy-7-carbaguanine => 7-Cyano-7-carbaguanine. 2 ATP + Ammonia + 7-Carboxy-7-carbaguanine <=> 2 AMP + 2 Diphosphate + 7-Cyano-7-carbaguanine (R09978, EC 6.3.4.20). Catalysed by 7-cyano-7-deazaguanine synthase: AT726_11410.
Step 8: 7-Cyano-7-carbaguanine => 7-Aminomethyl-7-carbaguanine. 7-Aminomethyl-7-carbaguanine + 2 NADP+ <=> 7-Cyano-7-carbaguanine + 2 NADPH + 2 H+ (R07605, EC 1.7.1.13). Catalysed by 7-cyano-7-deazaguanine reductase: AT726_11415.

[Further reactions]
- 7,8-Dihydroneopterin 3'-triphosphate => 6-Pyruvoyltetrahydropterin. 7,8-Dihydroneopterin 3'-triphosphate <=> 6-Pyruvoyltetrahydropterin + Triphosphate (R04286, EC 4.2.3.12). Catalysed by 6-pyruvoyltetrahydropterin/6-carboxytetrahydropterin synthase: AT726_11395.
- 7,8-Dihydroneopterin => 7,8-Dihydroxanthopterin. 7,8-Dihydroneopterin + Oxygen <=> 7,8-Dihydroxanthopterin + Formate + Glycolaldehyde (R11037, EC 1.13.11.81). Catalysed by 7,8-dihydroneopterin aldolase/epimerase/oxygenase: AT726_05145.
- 7,8-Dihydroneopterin <=> 7,8-Dihydromonapterin (R11073, EC 5.1.99.8). Catalysed by 7,8-dihydroneopterin aldolase/epimerase/oxygenase: AT726_05145.
- Dihydrofolate <=> Folate. Dihydrofolate + NAD+ <=> Folate + NADH + H+ (R02235, EC 1.5.1.3). Catalysed by dihydrofolate reductase: AT726_01775.
- Folate => Tetrahydrofolate. Tetrahydrofolate + 2 NAD+ <=> Folate + 2 NADH + 2 H+ (R00937, EC 1.5.1.3). Catalysed by dihydrofolate reductase: AT726_01775.
- Tetrahydrofolate <=> THF-L-glutamate. ATP + Tetrahydrofolate + L-Glutamate <=> ADP + Orthophosphate + THF-L-glutamate (R00942, EC 6.3.2.17). Catalysed by dihydrofolate synthase / folylpolyglutamate synthase: AT726_02565.
- Folate => Tetrahydrofolate. Tetrahydrofolate + 2 NADP+ <=> Folate + 2 NADPH + 2 H+ (R00940, EC 1.5.1.3). Catalysed by dihydrofolate reductase: AT726_01775.
- Dihydrofolate <=> Folate. Dihydrofolate + NADP+ <=> Folate + NADPH + H+ (R02236, EC 1.5.1.3). Catalysed by dihydrofolate reductase: AT726_01775.
- 7,8-Dihydrobiopterin => Tetrahydrobiopterin. Tetrahydrobiopterin + NADP+ <=> 7,8-Dihydrobiopterin + NADPH + H+ (R11765, EC 1.5.1.3). Catalysed by dihydrofolate reductase: AT726_01775.
- THF-polyglutamate <=> THF-polyglutamate. ATP + THF-polyglutamate(n) + L-Glutamate <=> ADP + Orthophosphate + THF-polyglutamate(n+1) (R04241, EC 6.3.2.17). Catalysed by dihydrofolate synthase / folylpolyglutamate synthase: AT726_02565.

The pathway described above: Folate biosynthesis - Turicibacter sp. H121
KEGG pathway tur00790
Class: Metabolism > Metabolism of cofactors and vitamins

[Modules complete in this genome]
- Tetrahydrofolate biosynthesis, GTP => THF (M00126)
- PreQ1 biosynthesis, GTP => 7-Aminomethyl-7-deazaguanine (M00988)
